Organism: Zostera marina
Source: MapMan bin assignment (PLAZA 5.0)

Genes assigned to this bin (3):
- Zosma01g17050
- Zosma01g28170
- Zosma02g23160

MapMan bin: Vesicle trafficking > exocytic trafficking > Exocyst complex > component SEC15
Identifier: 22.5.1.7
Parent bin: Vesicle trafficking > exocytic trafficking > Exocyst complex
